Pentose phosphate pathway in Bellilinea caldifistulae

Class: Carbohydrate degradation. Proteins placed by automatic annotation (unreviewed entries).

Sub-pathway: D-glyceraldehyde 3-phosphate and beta-D-fructose 6-phosphate from D-ribose 5-phosphate and D-xylulose 5-phosphate (non-oxidative stage)
Step 2 of 3: transaldolase (EC 2.2.1.2). Genes: tal (AC812_14030, A0A0P6X2L3)
  D-sedoheptulose 7-phosphate + D-glyceraldehyde 3-phosphate = D-erythrose 4-phosphate + beta-D-fructose 6-phosphate [RHEA:17053]

Sub-pathway: D-ribulose 5-phosphate from D-glucose 6-phosphate (oxidative stage)
Step 1 of 3: glucose-6-phosphate dehydrogenase (NADP(+)) (EC 1.1.1.49); glucose-6-phosphate dehydrogenase [NAD(P)(+)] (EC 1.1.1.363). Genes: zwf (AC812_16775, A0A0P6WWS3)
  D-glucose 6-phosphate + NADP(+) = 6-phospho-D-glucono-1,5-lactone + NADPH + H(+) [RHEA:15841]
Step 3 of 3: phosphogluconate dehydrogenase (NADP(+)-dependent, decarboxylating) (EC 1.1.1.44). Genes: AC812_11415 (A0A0P6WVZ3)
  6-phospho-D-gluconate + NADP(+) = D-ribulose 5-phosphate + CO2 + NADPH [RHEA:10116]
